Amino acid metabolism > biosynthesis > aspartate family > aspartate-derived amino acids > aspartate kinase
Marchantia polymorpha, MapMan bin assignment (PLAZA 5.0)

Identifier: 4.1.2.2.1
Parent bin: Amino acid metabolism > biosynthesis > aspartate family > aspartate-derived amino acids

Genes assigned to this bin (1):
- Mapoly0125s0039
